A KEGG organism pathway
Organism: Notothenia coriiceps (black rockcod) (Eukaryotes > Animals > Fishes > other Teleostei)
Projected from a reference pathway through KEGG orthologs, so not all of it need apply to this organism.

[Reaction sequence 1]
1. sn-Glycerol 3-phosphate => 1-Acyl-sn-glycerol 3-phosphate. sn-Glycerol 3-phosphate + Acyl-CoA <=> 1-Acyl-sn-glycerol 3-phosphate + CoA (R00851, EC 2.3.1.15). Catalysed by glycerol-3-phosphate O-acyltransferase 1/2: 104963151, gpam (104967599); glycerol-3-phosphate O-acyltransferase 3/4: agpat6 (104941662), 104946304, 104956150, agpat9l (104956793).
2. 1-Acyl-sn-glycerol 3-phosphate => Phosphatidate. Phosphatidate + CoA <=> 1-Acyl-sn-glycerol 3-phosphate + Acyl-CoA (R02241, EC 2.3.1.51). Catalysed by lysocardiolipin and lysophospholipid acyltransferase: lclat1 (104964388); lysophospholipid acyltransferase 1/2: mboat1 (104941104), mboat2a (104953631); lysophosphatidic acid acyltransferase / lysophosphatidylinositol acyltransferase: agpat4 (104953036), agpat3 (104955724); lysophosphatidiate acyltransferase: agpat5 (104948428).
3. Phosphatidate => 1,2-Diacyl-sn-glycerol. Phosphatidate + H2O <=> 1,2-Diacyl-sn-glycerol + Orthophosphate (R02239, EC 3.1.3.4). Catalysed by phospholipid phosphatase: 104945627, 104961489, plpp2a (104967395); phosphatidate phosphatase LPIN: 104949544, lpin2 (104949659), 104959225, 104959439, 104962930; diacylglycerol diphosphate phosphatase / phosphatidate phosphatase: plpp5 (104951616).
4. 1,2-Diacyl-sn-glycerol => Triacylglycerol. Triacylglycerol + CoA <=> 1,2-Diacyl-sn-glycerol + Acyl-CoA (R02251, EC 2.3.1.20). Catalysed by diacylglycerol O-acyltransferase 1: 104952233, dgat1a (104959283); diacylglycerol O-acyltransferase 2: dgat2 (104942132).

[Reaction sequence 2]
1. Triacylglycerol => 1,2-Diacyl-sn-glycerol. Triacylglycerol + H2O <=> 1,2-Diacyl-sn-glycerol + Fatty acid (R02250, EC 3.1.1.3). Catalysed by bile salt-stimulated lipase: 104958126; patatin-like phospholipase domain-containing protein 3: pnpla3 (104964946); hepatic triacylglycerol lipase: lipca (104960056); endothelial lipase: lipg (104942054).
2. 1,2-Diacyl-sn-glycerol => 1-Acylglycerol. 1,2-Diacyl-sn-glycerol + H2O <=> 1-Acylglycerol + Fatty acid (R02687, EC 3.1.1.3). Catalysed by bile salt-stimulated lipase: 104958126; patatin-like phospholipase domain-containing protein 3: pnpla3; hepatic triacylglycerol lipase: lipca; endothelial lipase: lipg.
3. 1-Acylglycerol => Glycerol. 1-Acylglycerol + H2O <=> Glycerol + Fatty acid (R01351, EC 3.1.1.23). Catalysed by acylglycerol lipase: mgll (104941314); abhydrolase domain-containing protein 16A: 104953484, 104953957.

[Further reactions]
* Glycerol => sn-Glycerol 3-phosphate. ATP + Glycerol <=> ADP + sn-Glycerol 3-phosphate (R00847, EC 2.7.1.30). Catalysed by glycerol kinase: 104952022, gk (104961473).
* 1-Acylglycerol => 1-Acyl-sn-glycerol 3-phosphate. ATP + 1-Acylglycerol <=> ADP + 1-Acyl-sn-glycerol 3-phosphate (R02757, EC 2.7.1.94). Catalysed by acylglycerol kinase: agk (104947490).
* 1-Acylglycerol => 1,2-Diacyl-sn-glycerol. Acyl-CoA + 1-Acylglycerol <=> CoA + 1,2-Diacyl-sn-glycerol (R03755, EC 2.3.1.22). Catalysed by DGAT1/2-independent enzyme synthesizing storage lipids: 104952032.
* 1,2-Diacyl-sn-glycerol => Phosphatidate. ATP + 1,2-Diacyl-sn-glycerol <=> ADP + Phosphatidate (R02240, EC 2.7.1.107). Catalysed by diacylglycerol kinase (ATP): dgke (104943127), dgkab (104954754), dgkb (104960390), 104965273.
* Digalactosyl-diacylglycerol => 1,2-Diacyl-3-beta-D-galactosyl-sn-glycerol. Digalactosyl-diacylglycerol + H2O <=> 1,2-Diacyl-3-beta-D-galactosyl-sn-glycerol + D-Galactose (R04470, EC 3.2.1.22). Catalysed by alpha-galactosidase: gla (104964532).
* Triacylglycerol => Fatty acid + 1,2-Diacyl-sn-glycerol. Glycerol + Fatty acid <=> Triacylglycerol (R01350, EC 3.1.1.34). Catalysed by lipoprotein lipase: lpla (104943575), lpl2a (104948086).
* 1-Acylglycerol => 1,2-Diacyl-sn-glycerol. 2,3-Dehydroacyl-CoA + 1-Acylglycerol <=> CoA + 1,2-Diacyl-sn-glycerol (R03756, EC 2.3.1.22). Catalysed by DGAT1/2-independent enzyme synthesizing storage lipids: 104952032.
* Glycerol <=> D-Glyceraldehyde. Glycerol + NAD+ <=> D-Glyceraldehyde + NADH + H+ (R01036, EC 1.1.1.21). Catalysed by aldehyde reductase: 104960079.
* D-Glyceraldehyde <=> D-Glycerate. D-Glyceraldehyde + NAD+ + H2O <=> D-Glycerate + NADH + H+ (R01752, EC 1.2.1.3). Catalysed by aldehyde dehydrogenase (NAD+): 104944191, 104957501, 104957502, aldh3a2b (104958813), 104960140; aldehyde dehydrogenase family 9 member A1: 104949684, aldh9a1 (104957497); aldehyde dehydrogenase family 7 member A1: aldh7a1 (104947674).
* D-Glycerate => 2-Phospho-D-glycerate. D-Glycerate + ATP <=> 2-Phospho-D-glycerate + ADP (R08572, EC 2.7.1.165). Catalysed by glycerate 2-kinase: glyctk (104951544).
* Glycerol <=> D-Glyceraldehyde. Glycerol + NADP+ <=> D-Glyceraldehyde + NADPH + H+ (R01041, EC 1.1.1.2, 1.1.1.21). Catalysed by alcohol dehydrogenase (NADP+): akr1a1a (104947807), akr1a1b (104956412); aldehyde reductase: 104960079.

This pathway is Glycerolipid metabolism - Notothenia coriiceps (black rockcod).
KEGG pathway ncc00561
Class: Metabolism > Lipid metabolism

[Modules complete in this genome]
* Acylglycerol degradation (M00098)
* Triacylglycerol biosynthesis (M00089)
